Pathway: Epstein-Barr virus infection - Bos indicus (zebu cattle)
KEGG pathway biu05169
Organism: Bos indicus (zebu cattle) (Eukaryotes > Animals > Mammals > Artiodactyla)
The steps and any description are KEGG's general ones. This genome's genes are matched to them by orthology.
Class: Human Diseases > Infectious disease: viral

Epstein-Barr virus (EBV) is a gamma-herpes virus that widely infects human populations predominantly at an early age but remains mostly asymptomatic. EBV has been linked to a wide spectrum of human malignancies, including nasopharyngeal carcinoma and other hematologic cancers, like Hodgkin's lymphoma, Burkitt's lymphoma (BL), B-cell immunoblastic lymphoma in HIV patients, and posttransplant-associated lymphoproliferative diseases.  EBV has the unique ability to establish life-long latent infection in primary human B lymphocytes. During latent infection, EBV expresses a small subset of genes, including 6 nuclear antigens (EBNA-1, -2, -3A, -3B, -3C, and -LP), 3 latent membrane proteins (LMP-1, -2A, and -2B), 2 small noncoding RNAs (EBER-1 and 2). On the basis of these latent gene expression, three different latency patterns associated with the types of cancers are recognized.

## Interactions and regulation (reference wiring, genes placed by orthology)
- Key: -> activation, -| inhibition, => induced expression, =| repressed expression, --- binding, -+- dissociation, ..> indirect effect, -/- lost interaction, ... state change.
- TLR2 -> MYD88
- MYD88 -> IRAK4/IRAK1
- IRAK4/IRAK1 -> TAB1/TAB2
- NFKB1/RELA -+- NFKBIB/NFKBIA/NFKBIE
- NFKB1/RELA => TNF; IL6
- FAS -> FADD
- FADD -> CASP8
- CASP8 -> CASP3; BID/109559783 [BID]
- BID/109559783 [BID] -> BAX/BAK1
- BAX/BAK1 -> CYCS/109566483 [CYC]/109566484 [CYC] (indirect effect)
- CYCS/109566483 [CYC]/109566484 [CYC] -> APAF1
- APAF1 -> CASP9
- CASP9 -> CASP3
- EIF2AK2 -> FADD
- RIGI -> MAVS
- MAVS -> the complex of TRAF6 + MAP3K7 + TAB1/TAB2; TRAF3
- the complex of TRAF6 + MAP3K7 + TAB1/TAB2 -> CHUK/IKBKB (phosphorylation)
- CHUK/IKBKB phosphorylates NFKBIB/NFKBIA/NFKBIE
- TRAF3 -> the complex of TBK1 + IKBKE
- the complex of TBK1 + IKBKE -> IRF3 (phosphorylation)
- IRF3 => 109562638 [IFNA] group (109562638 [IFNA], 109562641 [IFNA], 109562644 [IFNA], 109562652 [IFNA], 109562656 [IFNA], 109562659 [IFNA], 109562660 [IFNA], 109562665 [IFNA], 109562668 [IFNA], 109562670 [IFNA], 109562673 [IFNA], 109562847 [IFNA]); 109562667 [IFNB] group (109562667 [IFNB], 109562671 [IFNB], 109562674 [IFNB], 109562675 [IFNB], 109562852 [IFNB], 109562853 [IFNB], 109562855 [IFNB])
- 109562641 [IFNA] group (109562638 [IFNA], 109562641 [IFNA], 109562644 [IFNA], 109562652 [IFNA], 109562656 [IFNA], 109562659 [IFNA], 109562660 [IFNA], 109562665 [IFNA], 109562668 [IFNA], 109562670 [IFNA], 109562673 [IFNA], 109562847 [IFNA], 109562667 [IFNB], 109562671 [IFNB], 109562674 [IFNB], 109562675 [IFNB], 109562852 [IFNB], 109562853 [IFNB], 109562855 [IFNB]) -> IFNAR1/IFNAR2
- IFNAR1/IFNAR2 -> JAK1; TYK2
- JAK1 -> the complex of STAT1 + STAT2 + IRF9
- the complex of STAT1 + STAT2 + IRF9 => EIF2AK2; OAS2/109570926 [OAS]/109571284 [OAS]; CXCL10; ISG15
- TYK2 -> the complex of STAT1 + STAT2 + IRF9
- the complex of TAP1/109577140 [ABCB3]/109577300 [ABCB3] + TAPBP --- the complex of PDIA3 + CALR
- the complex of PDIA3 + CALR --- 109561936 [MHC1] group (109561936 [MHC1], 109576723 [MHC1], 109577067 [MHC1], 109577074 [MHC1], 109577076 [MHC1], 109577078 [MHC1], 109577080 [MHC1], 109577083 [MHC1], 109577088 [MHC1], 109577113 [MHC1])
- 109561936 [MHC1] group --- B2M/109565431 [B2M]
- the complex of SIN3A + SAP30L/SAP30 + CIRSR + HDAC2/HDAC1 -| RBPJ/RBPJL
- RBPJ/RBPJL => HES1; FCER2; RUNX3; MYC
- USP7 -> TP53
- TP53 => CDKN1A; GADD45A/GADD45B/GADD45G; BAX; BAK1; DDB2; POLK
- TRAF3/TRAF5 -> PIK3CA group (PIK3CA, PIK3CB, PIK3CD, PIK3R3, PIK3R2, PIK3R1); MAP3K14 (indirect effect)
- MAP3K14 -> CHUK (phosphorylation)
- CHUK -> RELB/NFKB2 (phosphorylation)
- RELB/NFKB2 => FCER2; ENTPD1/ENTPD3; CD40; CD44; ITGAL; CD58/109556769 [CD58]; 109561581 [ICAM1]; VIM; TNFAIP3; BCL2
- PIK3CA group -> Phosphatidylinositol-3,4,5-trisphosphate
- Phosphatidylinositol-3,4,5-trisphosphate -> AKT3/AKT2
- NFKB1/RELA => FCER2; ENTPD1/ENTPD3; CD40; CD44; ITGAL; CD58/109556769 [CD58]; 109561581 [ICAM1]; VIM; TNFAIP3; BCL2
- MDM2 -| TP53 (ubiquitination)
- TRADD -> MAP3K14 (indirect effect)
- TRADD -> the complex of TRAF6 + TAB1/TAB2 + MAP3K7; the complex of TRAF2 + RIPK1
- the complex of TRAF2 + RIPK1 -> MAP2K3/MAP2K6
- MAP2K3/MAP2K6 -> MAPK14/MAPK13 (phosphorylation)
- MAPK14/MAPK13 -> JUN (phosphorylation)
- JUN => FCER2; ENTPD1/ENTPD3; CD40; CD44; ITGAL; CD58/109556769 [CD58]; 109561581 [ICAM1]; VIM; TNFAIP3; BCL2
- MAP3K7 -> CHUK/IKBKB; MAP2K4/MAP2K7 (phosphorylation)
- MAP2K4/MAP2K7 -> MAPK8/MAPK10/MAPK9 (phosphorylation)
- MAPK8/MAPK10/MAPK9 -> JUN (phosphorylation)
- NEDD4 -| LYN; SYK (ubiquitination)
- SYK -> PIK3CA group
- PIK3CA group -> RAC1
- LYN -> PIK3CA group
- JAK3 -> the complex of STAT1 + STAT3
- SKP2/109579088 [SKP2] -| CDKN1B (ubiquitination)
- CDKN1B -| the complex of CDK4/CDK6 + CCND1/CCND2/CCND3; the complex of CDK2 + CCNA2 group (CCNA2, CCNA1, CCNE2, CCNE1)
- the complex of CDK2 + CCNA2 group phosphorylates RB1
- RB1 -+- E2F1/E2F2/E2F3
- the complex of CDK4/CDK6 + CCND1/CCND2/CCND3 phosphorylates RB1
- CDKN1A -| the complex of CDK4/CDK6 + CCND1/CCND2/CCND3; the complex of CDK2 + CCNA2 group
- SKP2/109579088 [SKP2] -> RB1 (ubiquitination)
- LYN -> the complex of BTK + BLNK
- LYN -> LYN (indirect effect)
- the complex of BTK + BLNK -> PLCG2
- PLCG2 -> D-myo-Inositol 1,4,5-trisphosphate
- SYK -> the complex of BTK + BLNK
- SYK -> SYK (indirect effect)

## Genes
- PIK3CA (109557823): LOW QUALITY PROTEIN: phosphatidylinositol 4,5-bisphosphate 3-kinase catalytic subunit alpha isoform [K00922; EC 2.7.1.153]
- PIK3CB (109559805): phosphatidylinositol 4,5-bisphosphate 3-kinase catalytic subunit beta isoform [K00922; EC 2.7.1.153]
- PIK3CD (109570415): phosphatidylinositol 4,5-bisphosphate 3-kinase catalytic subunit delta isoform [K00922; EC 2.7.1.153]
- ENTPD1 (109553131): ectonucleoside triphosphate diphosphohydrolase 1 isoform X1 [K01510; EC 3.6.1.5]
- ENTPD3 (109576488): ectonucleoside triphosphate diphosphohydrolase 3 isoform X1 [K01510; EC 3.6.1.5]
- APAF1 (109559418): LOW QUALITY PROTEIN: apoptotic protease-activating factor 1 [K02084]
- CDK4 (109559308): cyclin-dependent kinase 4 [K02089; EC 2.7.11.22]
- CDK6 (109558203): cyclin-dependent kinase 6 isoform X1 [K02091; EC 2.7.11.22]
- BAX (109571778): apoptosis regulator BAX [K02159]
- BAX (109571977): apoptosis regulator BAX [K02159]
- BCL2 (109577782): apoptosis regulator Bcl-2 isoform X1 [K02161]
- CASP3 (109553316): caspase-3 [K02187; EC 3.4.22.56]
- CDK2 (109559386): cyclin-dependent kinase 2 isoform X1 [K02206; EC 2.7.11.22]
- FADD (109554562): FAS-associated death domain protein [K02373]
- NFKB1 (109560296): LOW QUALITY PROTEIN: nuclear factor NF-kappa-B p105 subunit [K02580]
- NFKBIB (109572576): NF-kappa-B inhibitor beta [K02581]
- PIK3R3 (109556345): phosphoinositide-3-kinase regulatory subunit alpha/beta/delta [K02649]
- PIK3R2 (109561418): phosphatidylinositol 3-kinase regulatory subunit beta [K02649]
- PIK3R1 (109574805): LOW QUALITY PROTEIN: phosphatidylinositol 3-kinase regulatory subunit alpha [K02649]
- RIPK1 (109577264): receptor-interacting serine/threonine-protein kinase 1 [K02861; EC 2.7.11.1]
- PSMD2 (109557377): 26S proteasome non-ATPase regulatory subunit 2 [K03028]
- PSMD4 (109555120): 26S proteasome non-ATPase regulatory subunit 4 isoform X1 [K03029]
- PSMD14 (109567114): 26S proteasome non-ATPase regulatory subunit 14 [K03030]
- 109571712: 26S proteasome non-ATPase regulatory subunit 8-like [K03031]
- PSMD8 (109572003): 26S proteasome non-ATPase regulatory subunit 8 [K03031]
- PSMD1 (109571923): 26S proteasome non-ATPase regulatory subunit 1 isoform X1 [K03032]
- PSMD3 (109573981): LOW QUALITY PROTEIN: 26S proteasome non-ATPase regulatory subunit 3 [K03033]
- PSMD12 (109573995): LOW QUALITY PROTEIN: 26S proteasome non-ATPase regulatory subunit 12 [K03035]
- PSMD11 (109574026): 26S proteasome non-ATPase regulatory subunit 11 [K03036]
- PSMD6 (109575860): 26S proteasome non-ATPase regulatory subunit 6 [K03037]
- PSMD7 (109572755): 26S proteasome non-ATPase regulatory subunit 7 [K03038]
- PSMC1 (109565415): 26S protease regulatory subunit 4 [K03062]
- PSMC4 (109572645): LOW QUALITY PROTEIN: 26S protease regulatory subunit 6B [K03063]
- PSMC6 (109564675): 26S protease regulatory subunit 10B [K03064]
- PSMC3 (109569606): 26S protease regulatory subunit 6A [K03065]
- PSMC5 (109573392): 26S protease regulatory subunit 8 [K03066]
- TNF (109577428): tumor necrosis factor [K03156]
- CD40 (109567510): tumor necrosis factor receptor superfamily member 5 isoform X1 [K03160]
- TRADD (109572519): tumor necrosis factor receptor type 1-associated DEATH domain protein isoform X1 [K03171]
- TRAF2 (109566626): TNF receptor-associated factor 2 [K03173; EC 2.3.2.27]
- TRAF3 (109575564): TNF receptor-associated factor 3 isoform X1 [K03174]
- TRAF6 (109565970): LOW QUALITY PROTEIN: TNF receptor-associated factor 6-like [K03175; EC 2.3.2.27]
- POLK (109564642): DNA polymerase kappa isoform X1 [K03511; EC 2.7.7.7]
- SKP2 (109574865): S-phase kinase-associated protein 2 isoform X1 [K03875]
- 109579088: S-phase kinase-associated protein 2-like [K03875]
- MYC (109568594): myc proto-oncogene protein [K04377]
- FAS (109579171): tumor necrosis factor receptor superfamily member 6 [K04390]
- RAC1 (109578192): ras-related C3 botulinum toxin substrate 1 [K04392]
- CASP8 (109569521): caspase-8 [K04398; EC 3.4.22.61]
- CASP9 (109570433): caspase-9 [K04399; EC 3.4.22.62]
- GADD45A (109556176): growth arrest and DNA damage-inducible protein GADD45 alpha [K04402]
- GADD45B (109561788): growth arrest and DNA damage-inducible protein GADD45 beta [K04402]
- GADD45G (109563283): growth arrest and DNA damage-inducible protein GADD45 gamma [K04402]
- TAB1 (109559827): TGF-beta-activated kinase 1 and MAP3K7-binding protein 1 [K04403]
- TAB2 (109564026): TGF-beta-activated kinase 1 and MAP3K7-binding protein 2 [K04404]
- MAP3K7 (109563902): mitogen-activated protein kinase kinase kinase 7 [K04427; EC 2.7.11.25]
- MAP2K4 (109573969): dual specificity mitogen-activated protein kinase kinase 4 [K04430; EC 2.7.12.2]
- MAP2K7 (109560948): dual specificity mitogen-activated protein kinase kinase 7 [K04431; EC 2.7.12.2]
- MAP2K3 (109574182): dual specificity mitogen-activated protein kinase kinase 3 [K04432; EC 2.7.12.2]
- MAP2K6 (109573853): dual specificity mitogen-activated protein kinase kinase 6 isoform X1 [K04433; EC 2.7.12.2]
- MAPK8 (109553773): mitogen-activated protein kinase 8 isoform X1 [K04440; EC 2.7.11.24]
- MAPK10 (109560650): mitogen-activated protein kinase 10 isoform X1 [K04440; EC 2.7.11.24]
- MAPK9 (109561331): mitogen-activated protein kinase 9 isoform X1 [K04440; EC 2.7.11.24]
- MAPK14 (109577010): mitogen-activated protein kinase 14 isoform X1 [K04441; EC 2.7.11.24]
- MAPK13 (109577419): mitogen-activated protein kinase 13 [K04441; EC 2.7.11.24]
- JUN (109556235): transcription factor AP-1 [K04448]
- TP53 (109574238): cellular tumor antigen p53 [K04451]
- AKT3 (109570286): RAC-gamma serine/threonine-protein kinase isoform X1 [K04456; EC 2.7.11.1]
- AKT2 (109572496): RAC-beta serine/threonine-protein kinase [K04456; EC 2.7.11.1]
- MAP3K14 (109574056): mitogen-activated protein kinase kinase kinase 14 [K04466; EC 2.7.11.25]
- CHUK (109553086): inhibitor of nuclear factor kappa-B kinase subunit alpha isoform X1 [K04467; EC 2.7.11.10]
- NFKB2 (109553030): nuclear factor NF-kappa-B p100 subunit isoform X1 [K04469]
- CCND1 (109554439): G1/S-specific cyclin-D1 [K04503]
- STAT3 (109573817): signal transducer and activator of transcription 3 isoform X1 [K04692]
- IRF9 (109564781): interferon regulatory factor 9 isoform X1 [K04693]
- BID (109559782): BH3 interacting domain death agonist [K04726]
- 109559783: BH3 interacting domain death agonist [K04726]
- MYD88 (109576356): myeloid differentiation primary response protein MyD88 isoform X1 [K04729]
- IRAK1 (109555285): interleukin-1 receptor-associated kinase 1 [K04730; EC 2.7.11.1]
- IRAK4 (109559201): interleukin-1 receptor-associated kinase 4 [K04733; EC 2.7.11.1]
- NFKBIA (109575581): NF-kappa-B inhibitor alpha [K04734]
- RELA (109554392): transcription factor p65 [K04735]
- IFNAR1 (109570535): interferon alpha/beta receptor 1 [K05130]
- IFNAR2 (109572614): interferon alpha/beta receptor 2 isoform X1 [K05131]
- IL6 (109558077): interleukin-6 [K05405]
- TBK1 (109559273): serine/threonine-protein kinase TBK1 [K05410; EC 2.7.11.10]
- IRF3 (109572224): interferon regulatory factor 3 isoform X1 [K05411]
- 109562638: interferon alpha-G-like [K05414]
- 109562641: LOW QUALITY PROTEIN: interferon alpha-1-like [K05414]
- 109562644: interferon alpha-F [K05414]
- 109562652: interferon alpha-A [K05414]
- 109562656: interferon alpha-H-like [K05414]
- 109562659: interferon alpha-H-like [K05414]
- 109562660: interferon alpha-H-like [K05414]
- 109562665: interferon alpha-B-like [K05414]
- 109562668: interferon alpha-2-like [K05414]
- 109562670: interferon alpha-2-like [K05414]
- 109562673: interferon alpha-3-like [K05414]
- 109562847: interferon alpha-H [K05414]
- 109562667: LOW QUALITY PROTEIN: interferon beta-3-like [K05415]
- 109562671: interferon beta-2-like [K05415]
- 109562674: interferon beta-2 [K05415]
- 109562675: interferon beta-2-like [K05415]
- 109562852: interferon beta-2-like [K05415]
- 109562853: interferon beta-1-like [K05415]
- 109562855: interferon beta-1 [K05415]
- TAP1 (109577139): antigen peptide transporter 1 [K05653; EC 7.4.2.14]
- 109577140: LOW QUALITY PROTEIN: antigen peptide transporter 2-like [K05654; EC 7.4.2.14]
- 109577300: antigen peptide transporter 2-like [K05654; EC 7.4.2.14]
- ITGAL (109578145): integrin alpha-L [K05718]
- LYN (109568555): tyrosine-protein kinase Lyn isoform X1 [K05854; EC 2.7.10.2]
- SYK (109563281): tyrosine-protein kinase SYK isoform X1 [K05855; EC 2.7.10.2]
- PLCG2 (109572707): 1-phosphatidylinositol 4,5-bisphosphate phosphodiesterase gamma-2 isoform X1 [K05859; EC 3.1.4.11]
- NFKBIE (109577350): NF-kappa-B inhibitor epsilon [K05872]
- RBPJ (109560381): recombining binding protein suppressor of hairless isoform X1 [K06053]
- RBPJL (109567480): recombining binding protein suppressor of hairless-like protein [K06053]
- HES1 (109556511): transcription factor HES-1 [K06054]
- SNW1 (109565389): SNW domain-containing protein 1 [K06063]
- CIRSR (109566359): CBF1 interacting corepressor [K06066]
- HDAC2 (109563503): histone deacetylase 2 [K06067; EC 3.5.1.98]
- HDAC1 (109572356): histone deacetylase 1 isoform X1 [K06067; EC 3.5.1.98]
- CD44 (109569730): CD44 antigen isoform X1 [K06256]
- CD3D (109569960): T-cell surface glycoprotein CD3 delta chain [K06450]
- CD3E (109569940): T-cell surface glycoprotein CD3 epsilon chain [K06451]
- CD3G (109569992): T-cell surface glycoprotein CD3 gamma chain [K06452]
- CD247 (109577671): T-cell surface glycoprotein CD3 zeta chain isoform X1 [K06453]
- CD19 (109578140): B-lymphocyte antigen CD19 [K06465]
- FCER2 (109561648): low affinity immunoglobulin epsilon Fc receptor isoform X1 [K06468]
- 109561581: intercellular adhesion molecule 1 [K06490]
- CD58 (109555875): lymphocyte function-associated antigen 3 [K06492]
- 109556769: lymphocyte function-associated antigen 3-like [K06492]
- RB1 (109566987): retinoblastoma-associated protein [K06618]
- E2F3 (109577245): transcription factor E2F3 [K06620]
- CDKN1B (109559641): cyclin-dependent kinase inhibitor 1B [K06624]
- CDKN1A (109577247): cyclin-dependent kinase inhibitor 1 isoform X1 [K06625]
- CCNE2 (109568476): G1/S-specific cyclin-E2 [K06626]
- CCNE1 (109572914): G1/S-specific cyclin-E1 isoform X1 [K06626]
- CCNA2 (109560207): cyclin-A2 [K06627]
- CCNA1 (109566776): cyclin-A1 [K06627]
- MDM2 (109558399): E3 ubiquitin-protein ligase Mdm2 [K06643; EC 2.3.2.27]
- ADRM1 (109567273): proteasomal ubiquitin receptor ADRM1 [K06691]
- 109561936: H-2 class I histocompatibility antigen, Q10 alpha chain-like isoform X1 [K06751]
- 109576723: LOW QUALITY PROTEIN: BOLA class I histocompatibility antigen, alpha chain BL3-6-like [K06751]
- 109577067: BOLA class I histocompatibility antigen, alpha chain BL3-7-like isoform X1 [K06751]
- 109577074: BOLA class I histocompatibility antigen, alpha chain BL3-6-like isoform X1 [K06751]
- 109577076: BOLA class I histocompatibility antigen, alpha chain BL3-7-like isoform X1 [K06751]
- 109577078: LOW QUALITY PROTEIN: BOLA class I histocompatibility antigen, alpha chain BL3-7-like [K06751]
- 109577080: LOW QUALITY PROTEIN: BOLA class I histocompatibility antigen, alpha chain BL3-6-like [K06751]
- 109577083: BOLA class I histocompatibility antigen, alpha chain BL3-7-like isoform X1 [K06751]
- 109577088: BOLA class I histocompatibility antigen, alpha chain BL3-7 isoform X1 [K06751]
- 109577113: LOW QUALITY PROTEIN: BOLA class I histocompatibility antigen, alpha chain BL3-7-like [K06751]
- 109576545: DLA class II histocompatibility antigen, DR-1 beta chain-like [K06752]
- 109576596: HLA class II histocompatibility antigen, DO alpha chain-like isoform X1 [K06752]
- 109576666: DLA class II histocompatibility antigen, DR-1 beta chain-like [K06752]
- 109576780: SLA class II histocompatibility antigen, DQ haplotype D alpha chain-like [K06752]
- 109577038: SLA class II histocompatibility antigen, DQ haplotype D alpha chain-like [K06752]
- 109577039: SLA class II histocompatibility antigen, DQ haplotype D alpha chain [K06752]
- 109577041: LOW QUALITY PROTEIN: DLA class II histocompatibility antigen, DR-1 beta chain-like [K06752]
- 109577042: HLA class II histocompatibility antigen, DR alpha chain [K06752]
- 109577307: LOW QUALITY PROTEIN: HLA class II histocompatibility antigen, DM alpha chain [K06752]
- 109577316: HLA class II histocompatibility antigen, DM beta chain isoform X1 [K06752]
- IKBKB (109553353): inhibitor of nuclear factor kappa-B kinase subunit beta [K07209; EC 2.7.11.10]
- IKBKE (109570721): LOW QUALITY PROTEIN: inhibitor of nuclear factor kappa-B kinase subunit epsilon [K07211; EC 2.7.11.10]
- BTK (109555469): tyrosine-protein kinase BTK [K07370; EC 2.7.10.2]
- BLNK (109553167): B-cell linker protein isoform X1 [K07371]
- VIM (109567980): vimentin [K07606]
- 109565431: LOW QUALITY PROTEIN: beta-2-microglobulin-like [K08055]
- B2M (109565432): beta-2-microglobulin [K08055]
- PDIA3 (109575507): protein disulfide-isomerase A3 [K08056; EC 5.3.4.1]
- CALR (109561526): calreticulin [K08057]
- TAPBP (109576595): tapasin [K08058]
- CYCS (109557512): cytochrome c [K08738]
- 109566483: cytochrome c [K08738]
- 109566484: cytochrome c [K08738]
- RELB (109572909): transcription factor RelB [K09253]
- RUNX3 (109573737): LOW QUALITY PROTEIN: runt-related transcription factor 3 [K09279]
- E2F2 (109576116): transcription factor E2F2 [K09389]
- TRAF5 (109570606): TNF receptor-associated factor 5 [K09849]
- DDB2 (109569541): DNA damage-binding protein 2 isoform X1 [K10140]
- CCND2 (109559745): G1/S-specific cyclin-D2 [K10151]
- CCND3 (109577151): G1/S-specific cyclin-D3 isoform X1 [K10152]
- TLR2 (109571498): toll-like receptor 2 [K10159]
- NEDD4 (109565102): E3 ubiquitin-protein ligase NEDD4 isoform X1 [K10591; EC 2.3.2.26]
- SEM1 (109576371): 26S proteasome complex subunit DSS1 [K10881]
- JAK1 (109556202): LOW QUALITY PROTEIN: tyrosine-protein kinase JAK1 [K11217; EC 2.7.10.2]
- JAK3 (109561426): tyrosine-protein kinase JAK3 [K11218; EC 2.7.10.2]
- TYK2 (109561587): non-receptor tyrosine-protein kinase TYK2 [K11219; EC 2.7.10.2]
- STAT1 (109568771): signal transducer and activator of transcription 1-alpha/beta [K11220]
- STAT2 (109559357): signal transducer and activator of transcription 2 [K11221]
- SIN3A (109575197): paired amphipathic helix protein Sin3a [K11644]
- USP7 (109578469): ubiquitin carboxyl-terminal hydrolase 7 isoform X1 [K11838; EC 3.4.19.12]
- TNFAIP3 (109563985): tumor necrosis factor alpha-induced protein 3 [K11859; EC 3.4.19.12]
- ISG15 (109570760): ubiquitin-like protein ISG15 [K12159]
- RIGI (109562815): probable ATP-dependent RNA helicase DDX58 [K12646; EC 5.6.2.6]
- MAVS (109567183): mitochondrial antiviral-signaling protein isoform X1 [K12648]
- CXCL10 (109560594): C-X-C motif chemokine 10 [K12671]
- BAK1 (109577301): bcl-2 homologous antagonist/killer [K14021]
- 109570926: 2'-5'-oligoadenylate synthase 3-like [K14216; EC 2.7.7.84]
- OAS2 (109571283): 2'-5'-oligoadenylate synthase 2 isoform X1 [K14216; EC 2.7.7.84]
- 109571284: 2'-5'-oligoadenylate synthase 1-like [K14216; EC 2.7.7.84]
- EIF2AK2 (109565977): interferon-induced, double-stranded RNA-activated protein kinase [K16195; EC 2.7.11.1]
- BCL2L11 (109565710): bcl-2-like protein 11 isoform X1 [K16341]
- E2F1 (109567683): transcription factor E2F1 [K17454]
- SAP30L (109562235): histone deacetylase complex subunit SAP30 [K19202]
- SAP30 (109562766): histone deacetylase complex subunit SAP30 [K19202]
- TAPBPL (109559725): tapasin-related protein [K28445]
